A KEGG organism pathway
Organism: Paucilactobacillus oligofermentans (Prokaryotes > Bacteria > Bacilli > Paucilactobacillus)
Projected from a reference pathway through KEGG orthologs, so not all of it need apply to this organism.

[Genes]
LACOL_R0009: 16S ribosomal RNA [K01977]
LACOL_R0048: 16S ribosomal RNA [K01977]
LACOL_R0063: 16S ribosomal RNA [K01977]
LACOL_R0066: 16S ribosomal RNA [K01977]
LACOL_R0071: 16S ribosomal RNA [K01977]
LACOL_R0012: 23S ribosomal RNA [K01980]
LACOL_R0047: 23S ribosomal RNA [K01980]
LACOL_R0060: 23S ribosomal RNA [K01980]
LACOL_R0065: 23S ribosomal RNA [K01980]
LACOL_R0070: 23S ribosomal RNA [K01980]
LACOL_R0013: 5S ribosomal RNA [K01985]
LACOL_R0046: 5S ribosomal RNA [K01985]
LACOL_R0059: 5S ribosomal RNA [K01985]
LACOL_R0064: 5S ribosomal RNA [K01985]
LACOL_R0069: 5S ribosomal RNA [K01985]
rpsA (LACOL_0954): 30S ribosomal protein S1 RpsA [K02945]
rpsB (LACOL_1075): 30S ribosomal protein S2 RpsB [K02967]
rpsC (LACOL_0491): 30S ribosomal protein S3 RpsC [K02982]
rpsD (LACOL_1282): 30S ribosomal protein S4 RpsD [K02986]
rpsE (LACOL_0502): 30S ribosomal protein S5 RpsE [K02988]
rpsF (LACOL_0007): 30S ribosomal protein S6 RpsF [K02990]
rpsG (LACOL_0482): 30S ribosomal protein S7 RpsG [K02992]
rpsH (LACOL_0499): 30S ribosomal protein S8 RpsH [K02994]
rpsI (LACOL_0518): 30S ribosomal protein S9 RpsI [K02996]
rpsJ (LACOL_0484): 30S ribosomal protein S10 RpsJ [K02946]
rpsK (LACOL_0510): 30S ribosomal protein S11 RpsK [K02948]
rpsL (LACOL_0481): 30S ribosomal protein S12 RpsL [K02950]
rpsM (LACOL_0509): 30S ribosomal protein S13 RpsM [K02952]
rpsZ (LACOL_0498): 30S ribosomal protein S14 type Z RpsZ [K02954]
rpsN (LACOL_1633): 30S ribosomal protein S14 RpsN [K02954]
rpsO (LACOL_1135): 30S ribosomal protein S15 RpsO [K02956]
rpsP (LACOL_0884): 30S ribosomal protein S16 RpsP [K02959]
rpsQ (LACOL_0494): 30S ribosomal protein S17 RpsQ [K02961]
rpsR (LACOL_0009): 30S ribosomal protein S18 RpsR [K02963]
rpsS (LACOL_0489): 30S ribosomal protein S19 RpsS [K02965]
rpsT (LACOL_1136): 30S ribosomal protein S20 RpsT [K02968]
rpsU (LACOL_0985): 30S ribosomal protein S21 RpsU [K02970]
rplA (LACOL_1431): 50S ribosomal protein L1 RplA [K02863]
rplB (LACOL_0488): 50S ribosomal protein L2 RplB [K02886]
rplC (LACOL_0485): 50S ribosomal protein L3 RplC [K02906]
rplD (LACOL_0486): 50S ribosomal protein L4 RplD [K02926]
rplE (LACOL_0497): 50S ribosomal protein L5 RplE [K02931]
rplF (LACOL_0500): 50S ribosomal protein L6 RplF [K02933]
rplI (LACOL_0013): 50S ribosomal protein L9 RplI [K02939]
rplJ (LACOL_1430): 50S ribosomal protein L10 RplJ [K02864]
rplK (LACOL_1432): 50S ribosomal protein L11 RplK [K02867]
rplL (LACOL_1429): 50S ribosomal protein L7/L12 RplL [K02935]
rplM (LACOL_0517): 50S ribosomal protein L13 RplM [K02871]
rplN (LACOL_0495): 50S ribosomal protein L14 RplN [K02874]
rplO (LACOL_0504): 50S ribosomal protein L15 RplO [K02876]
rplP (LACOL_0492): 50S ribosomal protein L16 RplP [K02878]
rplQ (LACOL_0512): 50S ribosomal protein L17 RplQ [K02879]
rplR (LACOL_0501): 50S ribosomal protein L18 RplR [K02881]
rplS (LACOL_0887): 50S ribosomal protein L19 RplS [K02884]
rplT (LACOL_0748): 50S ribosomal protein L20 RplT [K02887]
rplU (LACOL_0843): 50S ribosomal protein L21 RplU [K02888]
rplV (LACOL_0490): 50S ribosomal protein L22 RplV [K02890]
rplW (LACOL_0487): 50S ribosomal protein L23 RplW [K02892]
rplX (LACOL_0496): 50S ribosomal protein L24 RplX [K02895]
rpmA (LACOL_0845): 50S ribosomal protein L27 RpmA [K02899]
rpmB (LACOL_0873): 50S ribosomal protein L28 RpmB [K02902]
rpmC (LACOL_0493): 50S ribosomal protein L29 RpmC [K02904]
rpmD (LACOL_0503): 50S ribosomal protein L30 RpmD [K02907]
rpmE2 (LACOL_1529): 50S ribosomal protein L31 type [K02909]
rpmF (LACOL_0758): 50S ribosomal protein L32 RpmF [K02911]
rpmG1 (LACOL_0775): 50S ribosomal protein L33 RpmG1 [K02913]
rpmG2 (LACOL_1435): 50S ribosomal protein L33 RpmG2 [K02913]
rpmH (LACOL_1722): 50S ribosomal protein L34 RpmH [K02914]
rpmI (LACOL_0747): 50S ribosomal protein L35 RpmI [K02916]
rpmJ (LACOL_0508): 50S ribosomal protein L36 RpmJ [K02919]

The pathway described above: Ribosome - Paucilactobacillus oligofermentans
KEGG pathway lol03010
Class: Genetic Information Processing > Translation
